# Protein biosynthesis > translation initiation > mRNA loading > mRNA poly-A-tail binding factor (PABP)

Organism: Davidia involucrata
Source: MapMan bin assignment (PLAZA 5.0)

Genes assigned to this bin (11):
- Dinv37364
- Dinv30013
- Dinv15738
- Dinv35937
- Dinv39286
- Dinv42174
- Dinv39287
- Dinv41023
- Dinv30422
- Dinv02472
- Dinv35838

Identifier: 17.4.2.5
Parent bin: Protein biosynthesis > translation initiation > mRNA loading
